Organism: Acetobacter pomorum. Proteins placed by automatic annotation (unreviewed entries).

Sub-pathway: phosphatidylglycerol from CDP-diacylglycerol
Step 2 of 2: phosphatidylglycerophosphatase (EC 3.1.3.27). Genes: CSR02_11915 (A0A2G4RAZ7)
  a 1,2-diacyl-sn-glycero-3-phospho-(1'-sn-glycero-3'-phosphate) + H2O = a 1,2-diacyl-sn-glycero-3-phospho-(1'-sn-glycerol) + phosphate [RHEA:33751]

Pathway: phosphatidylglycerol biosynthesis (phospholipid metabolism) in Acetobacter pomorum.
